Complex: Predicted complex AAGAB-AAK1-AFTPH-AMPH and others
Organism: Homo sapiens
Complex Portal accession: CPX-14264

Components:
1. HIP1 (Huntingtin-interacting protein 1, UniProt O00291)
2. PIK3C2A (Phosphatidylinositol 4-phosphate 3-kinase C2 domain-containing subunit alpha, UniProt O00443)
3. GAK (Cyclin-G-associated kinase, UniProt O14976)
4. SEC16A (Protein transport protein Sec16A, UniProt O15027)
5. SYNJ1 (Polyphosphatidylinositol phosphatase SYNJ1, UniProt O43426)
6. AP1G1 (AP-1 complex subunit gamma-1, UniProt O43747)
7. DNAJC6 (Auxilin, UniProt O75061)
8. AP1G2 (AP-1 complex subunit gamma-like 2, UniProt O75843)
9. AP2A2 (AP-2 complex subunit alpha-2, UniProt O94973)
10. SEC24B (Protein transport protein Sec24B, UniProt O95487)
11. STAMBP (STAM-binding protein, UniProt O95630)
12. AP2A1 (AP-2 complex subunit alpha-1, UniProt O95782)
13. SP1 (Transcription factor Sp1, UniProt P08047)
14. COMT (Catechol O-methyltransferase, UniProt P21964)
15. EPS15 (Epidermal growth factor receptor substrate 15, UniProt P42566)
16. AMPH (Amphiphysin, UniProt P49418)
17. NUMB (Protein numb homolog, UniProt P49757)
18. CLTCL1 (Clathrin heavy chain 2, UniProt P53675)
19. AP2S1 (AP-2 complex subunit sigma, UniProt P53680)
20. AP1S2 (AP-1 complex subunit sigma-2, UniProt P56377)
21. AP1S1 (AP-1 complex subunit sigma-1A, UniProt P61966)
22. AP2B1 (AP-2 complex subunit beta, UniProt P63010)
23. CLTC (Clathrin heavy chain 1, UniProt Q00610)
24. FCHO2 (F-BAR domain only protein 2, UniProt Q0JRZ9)
25. AP1B1 (AP-1 complex subunit beta-1, UniProt Q10567)
26. CLINT1 (Clathrin interactor 1, UniProt Q14677)
27. RALBP1 (RalA-binding protein 1, UniProt Q15311)
28. ITSN1 (Intersectin-1, UniProt Q15811)
29. MEA1 (Male-enhanced antigen 1, UniProt Q16626)
30. AAK1 (AP2-associated protein kinase 1, UniProt Q2M2I8)
31. RUNDC3A (RUN domain-containing protein 3A, UniProt Q59EK9)
32. AP1AR (AP-1 complex-associated regulatory protein, UniProt Q63HQ0)
33. AAGAB (Alpha- and gamma-adaptin-binding protein p34, UniProt Q6PD74)
34. AFTPH (Aftiphilin, UniProt Q6ULP2)
35. NECAP1 (Adaptin ear-binding coat-associated protein 1, UniProt Q8NC96)
36. TNRC6A (Trinucleotide repeat-containing gene 6A protein, UniProt Q8NDV7)
37. REPS2 (RalBP1-associated Eps domain-containing protein 2, UniProt Q8NFH8)
38. DENND1A (DENN domain-containing protein 1A, UniProt Q8TEH3)
39. SMAP2 (Stromal membrane-associated protein 2, UniProt Q8WU79)
40. STON2 (Stonin-2, UniProt Q8WXE9)
41. AP2M1 (AP-2 complex subunit mu, UniProt Q96CW1)
42. REPS1 (RalBP1-associated Eps domain-containing protein 1, UniProt Q96D71)
43. STAMBPL1 (AMSH-like protease, UniProt Q96FJ0)
44. RSKR (Ribosomal protein S6 kinase-related protein, UniProt Q96LW2)
45. RUNDC3B (RUN domain-containing protein 3B, UniProt Q96NL0)
46. AP1S3 (AP-1 complex subunit sigma-3, UniProt Q96PC3)
47. CCDC32 (Coiled-coil domain-containing protein 32, UniProt Q9BV29)
48. AP1M1 (AP-1 complex subunit mu-1, UniProt Q9BXS5)
49. KIF13A (Kinesin-like protein KIF13A, UniProt Q9H1H9)
50. ZNF106 (Zinc finger protein 106, UniProt Q9H2Y7)
51. WNK1 (Serine/threonine-protein kinase WNK1, UniProt Q9H4A3)
52. C10orf88 (ATPase PAAT, UniProt Q9H8K7)
53. GKN1 (Gastrokine-1, UniProt Q9NS71)
54. BMP2K (BMP-2-inducible protein kinase, UniProt Q9NSY1)
55. NECAP2 (Adaptin ear-binding coat-associated protein 2, UniProt Q9NVZ3)
56. ITSN2 (Intersectin-2, UniProt Q9NZM3)
57. HEATR5B (HEAT repeat-containing protein 5B, UniProt Q9P2D3)
58. EPS15L1 (Epidermal growth factor receptor substrate 15-like 1, UniProt Q9UBC2)
59. GULP1 (PTB domain-containing engulfment adapter protein 1, UniProt Q9UBP9)
60. SYNRG (Synergin gamma, UniProt Q9UMZ2)
61. EPN1 (Epsin-1, UniProt Q9Y6I3)
62. AP1M2 (AP-1 complex subunit mu-2, UniProt Q9Y6Q5)

hu.MAP: huMAP3_12918.1
Evidence: machine learning method evidence used in automatic assertion (ECO:0008004)